AFG3L2: predicted functional interactions
Reactome functional interaction network. Organism: Homo sapiens.

AFG3L2 has a predicted functional interaction (classifier score) with CUL3 (0.93), FIS1 (0.89), HSPA9 (0.98), HSPD1 (0.94), HTRA2 (0.92), LONP1 (0.92), MICU1 (0.89), OMA1 (0.93), PARL (0.93), PITRM1 (0.89), RHOT2 (0.89), UQCRC2 (0.94).